# Cell wall organisation > hemicellulose > xyloglucan > biosynthesis > galacturonosyltransferase (XUT1)

Organism: Chenopodium quinoa
Source: MapMan bin assignment (MapMan store resource 546)

Genes assigned to this bin (4):
aur62010587-ra aur62015033-ra aur62017228-ra aur62017229-ra

Identifier: 21.2.1.1.5
Parent bin: Cell wall organisation > hemicellulose > xyloglucan > biosynthesis
